MapMan bin: RNA processing > RNA modification > tRNA maturation > tRNA acetylation
Species: Oryza sativa Japonica Group
Database: MapMan bin assignment (MapMan store resource 541)
Identifier: 16.2.4.11
Parent bin: RNA processing > RNA modification > tRNA maturation
Child terms with annotated genes: RNA processing > RNA modification > tRNA maturation > tRNA acetylation > tRNA cytidine acetyltransferase (1); RNA processing > RNA modification > tRNA maturation > tRNA acetylation > tRNA cytidine acetyltransferase adaptor protein (2)

RNA processing > RNA modification > tRNA maturation > tRNA acetylation > tRNA cytidine acetyltransferase (1):
- LOC4351627 (RNA cytidine acetyltransferase 1)

RNA processing > RNA modification > tRNA maturation > tRNA acetylation > tRNA cytidine acetyltransferase adaptor protein (2):
LOC4350746, LOC_Os11g34820
